1,2-propanediol degradation in Posidoniimonas polymericola

Class: Polyol metabolism. Proteins placed by automatic annotation (unreviewed entries).

Member: phosphate propanoyltransferase (EC 2.3.1.222). Genes: pduL (Pla123a_07440, A0A5C5ZFX6)
  propanoyl-CoA + phosphate = propanoyl phosphate + CoA [RHEA:28046]
